Organism: Bos taurus
EC: 2.1.1.2

Reactions catalysed:
S-Adenosylmethionine + Guanidoacetic acid => S-Adenosylhomocysteine + Creatine
Guanidoacetic acid + S-Adenosylhomocysteine => S-Adenosylmethionine + Creatine

Function:
Converts guanidinoacetate to creatine, using S-adenosylmethionine as the methyl donor. Important in nervous system development.

Enzyme or complex: Guanidinoacetate N-methyltransferase (GAMT, UniProt Q2TBQ3)